Organism: Thermodesulfatator autotrophicus. Proteins placed by automatic annotation (unreviewed entries).

Sub-pathway: FMN from riboflavin (ATP route)
Step 1 of 1: riboflavin kinase (EC 2.7.1.26); FAD synthase (EC 2.7.7.2). Genes: TH606_00320 (A0A177E9X9)
  riboflavin + ATP = FMN + ADP + H(+) [RHEA:14357]
  FMN + ATP + H(+) = FAD + diphosphate [RHEA:17237]

Pathway: FMN biosynthesis (cofactor biosynthesis) in Thermodesulfatator autotrophicus.
